Coenzyme metabolism > chlorophyll metabolism > chlorophyll catabolism
Miscanthus sinensis, MapMan bin assignment (PLAZA 5.0)

Identifier: 7.13.2
Parent bin: Coenzyme metabolism > chlorophyll metabolism
Child terms with annotated genes: Coenzyme metabolism > chlorophyll metabolism > chlorophyll catabolism > chlorophyllase (CLH) (7); Coenzyme metabolism > chlorophyll metabolism > chlorophyll catabolism > chlorophyll dephytylase (CLD) (2); Coenzyme metabolism > chlorophyll metabolism > chlorophyll catabolism > 7-hydroxymethyl chlorophyll(ide) a reductase (HCAR) (2); Coenzyme metabolism > chlorophyll metabolism > chlorophyll catabolism > chlorophyll b reductase complex (4); Coenzyme metabolism > chlorophyll metabolism > chlorophyll catabolism > PAO-phyllobilin pathway (13)

Coenzyme metabolism > chlorophyll metabolism > chlorophyll catabolism > chlorophyllase (CLH) (7):
- Misin01G222200
- Misin04G134000
- MisinT121600
- Misin13G146600
- Misin13G146700
- Misin04G133900
- Misin03G116100

Coenzyme metabolism > chlorophyll metabolism > chlorophyll catabolism > chlorophyll dephytylase (CLD) (2):
- Misin16G142800
- Misin17G143700

Coenzyme metabolism > chlorophyll metabolism > chlorophyll catabolism > 7-hydroxymethyl chlorophyll(ide) a reductase (HCAR) (2):
Misin07G277200, Misin13G142300

Coenzyme metabolism > chlorophyll metabolism > chlorophyll catabolism > chlorophyll b reductase complex (4):
- Misin01G147000
- Misin05G014500
- Misin06G004000
- MisinT480700

Coenzyme metabolism > chlorophyll metabolism > chlorophyll catabolism > PAO-phyllobilin pathway (13):
- Misin01G482600
- Misin02G229900
- Misin02G230100
- Misin02G477000
- Misin03G237800
- Misin04G257800
- Misin07G033200
- Misin11G121000
- Misin12G129500
- MisinT004300
- MisinT004400
- MisinT390200
- MisinT509600
